L-cysteine biosynthesis in Altererythrobacter xiamenensis

Class: Amino-acid biosynthesis. Proteins placed by automatic annotation (unreviewed entries).

Sub-pathway: L-cysteine from L-serine
Step 2 of 2: cysteine synthase (EC 2.5.1.47). Genes: SAMN06297468_2681 (A0A1Y6FNP7)
  O-acetyl-L-serine + hydrogen sulfide = L-cysteine + acetate [RHEA:14829]
